Organism: Xenopus tropicalis

Receptors in cell-cell communication lists:
galr1: listed by ConnectomeDB2025; inferred from the human pair; PMID 11481429, 11600206, 24517231, 7524088, 8617199, 9168941, 9722565, 9808667
galr2: listed by ConnectomeDB2025; inferred from the human pair; PMID 11600206, 24517231, 9480833, 9685625, 9722565, 9832121
galr3: listed by ConnectomeDB2025; inferred from the human pair; PMID 9722565, 9832121

Ligand: gal.2